Glycolysis in Aliiroseovarius crassostreae

Class: Carbohydrate degradation. Proteins placed by automatic annotation (unreviewed entries).

Sub-pathway: D-glyceraldehyde 3-phosphate and glycerone phosphate from D-glucose
Step 2 of 4: glucose-6-phosphate isomerase (EC 5.3.1.9). Genes: pgi (AKJ29_04480, A0A0P7ID12)
  alpha-D-glucose 6-phosphate = beta-D-fructose 6-phosphate [RHEA:11816]

Sub-pathway: D-glyceraldehyde 3-phosphate from glycerone phosphate
Step 1 of 1: triose-phosphate isomerase (EC 5.3.1.1). Genes: tpiA (AKJ29_10445, A0A0P7J5B1)
  D-glyceraldehyde 3-phosphate = dihydroxyacetone phosphate [RHEA:18585]

Sub-pathway: pyruvate from D-glyceraldehyde 3-phosphate
Step 2 of 5: phosphoglycerate kinase (EC 2.7.2.3). Genes: pgk (AKJ29_05010, A0A0P7HZG2)
  (2R)-3-phosphoglycerate + ATP = (2R)-3-phospho-glyceroyl phosphate + ADP [RHEA:14801]
Step 3 of 5: phosphoglycerate mutase (2,3-diphosphoglycerate-dependent) (EC 5.4.2.11); phosphoglycerate mutase (2,3-diphosphoglycerate-independent) (EC 5.4.2.12). Genes: gpmI (AKJ29_03830, A0A0P7ISF7)
  (2R)-2-phosphoglycerate = (2R)-3-phosphoglycerate [RHEA:15901]
Step 4 of 5: phosphopyruvate hydratase (EC 4.2.1.11). Genes: eno (AKJ29_10620, A0A0P7KM28)
  (2R)-2-phosphoglycerate = phosphoenolpyruvate + H2O [RHEA:10164]
Step 5 of 5: pyruvate kinase (EC 2.7.1.40). Genes: AKJ29_06695 (A0A0P7IYK4)
  pyruvate + ATP = phosphoenolpyruvate + ADP + H(+) [RHEA:18157]

Not placed at a step:
Other members. Genes: AKJ29_05015 (A0A0P7KJ67)
